MapMan bin: Protein biosynthesis > ribosome biogenesis > rRNA biosynthesis > post-transcriptional rRNA modification > methylation > C/D small nucleolar ribonucleoprotein (snoRNP) rRNA methylation complex > snoRNP scaffold component Nop56
Species: Physcomitrium patens
Database: MapMan bin assignment (PLAZA 5.0)
Identifier: 17.1.1.2.1.5.2
Parent bin: Protein biosynthesis > ribosome biogenesis > rRNA biosynthesis > post-transcriptional rRNA modification > methylation > C/D small nucleolar ribonucleoprotein (snoRNP) rRNA methylation complex

Genes assigned to this bin (2):
- LOC112293418 (nucleolar protein 56)
- Pp3c25_6350
